# Amphetamine addiction - Vicugna pacos (alpaca)
KEGG pathway vpc05031
Organism: Vicugna pacos (alpaca) (Eukaryotes > Animals > Mammals > Artiodactyla)
Genes are placed on KEGG's reference pathway by orthology. The organism may not use every step.
Class: Human Diseases > Substance dependence

Interactions and regulation (reference wiring, genes placed by orthology):
Key: -> activation, -| inhibition, => induced expression, =| repressed expression, --- binding, -+- dissociation, ..> indirect effect, -/- lost interaction, ... state change.
Dopamine -> DRD1
Amfetamine (INN) -| MAOA/MAOB
PRKCA/PRKCB/PRKCG -> SLC6A3
SLC6A3 --- STX1A
L-Glutamate -> GRIN1 group (GRIN1, GRIN2A, GRIN2B, GRIN2C, GRIN2D, GRIN3A, GRIN3B); GRIA1 group (GRIA1, GRIA2, GRIA3, GRIA4)
Calcium cation --- CALM2 group (CALM2, CALM3, CALM1, CALML5, CALML4, 102532310 [CALM])
CALM2 group -> CAMK2B group (CAMK2B, CAMK2G, CAMK2D, CAMK2A, CAMK4)
CAMK2B group -> CREB1 group (CREB1, ATF2, ATF4, CREB3L3, CREB3L4, CREB3L1, CREB3, CREB3L2, CREB5, ATF6B)
CREB1 group => PDYN; ARC; FOS
Amfetamine (INN) -> TH
Amfetamine (INN) -> CAMK2G group (CAMK2B, CAMK2G, CAMK2D, CAMK2A)
CAMK2G group -> SLC6A3
DRD1 -> GNAS/102533381 [GNAS]
GNAS/102533381 [GNAS] -> ADCY5
ADCY5 -> 3',5'-Cyclic AMP
3',5'-Cyclic AMP -> PRKACB/PRKACA
PRKACB/PRKACA -> GRIA1 group; GRIN1 group; CACNA1C/CACNA1D (phosphorylation)
PPP1CB/PPP1CC/PPP1CA -| CREB1 group (dephosphorylation)
CALM2 group -> PPP3CA group (PPP3CA, PPP3CB, PPP3CC, PPP3R2)
CREB1 group => FOSB
FOSB --- JUN; SIRT1; HDAC1/HDAC2
FOSB =| FOS
SIRT1 =| FOS
HDAC1/HDAC2 =| FOS

Genes:
MAOA (102543584): amine oxidase [flavin-containing] A [K00274; EC 1.4.3.4]
MAOB (102543830): amine oxidase [flavin-containing] B [K00274; EC 1.4.3.4]
TH (102544796): LOW QUALITY PROTEIN: tyrosine 3-monooxygenase [K00501; EC 1.14.16.2]
DDC (102538646): aromatic-L-amino-acid decarboxylase [K01593; EC 4.1.1.28, 4.1.1.105]
CALM2 (102531096): calmodulin-2 [K02183]
102532310: calmodulin-like [K02183]
CALM3 (102533842): calmodulin-3 [K02183]
CALM1 (102539425): calmodulin-1 [K02183]
CALML5 (102542241): calmodulin-like protein 5 [K02183]
CALML4 (102544854): LOW QUALITY PROTEIN: calmodulin-like protein 4 [K02183]
PRKCA (102541926): protein kinase C alpha type isoform X2 [K02677; EC 2.7.11.13]
DRD1 (102535792): D(1A) dopamine receptor [K04144]
PRKACB (102528179): cAMP-dependent protein kinase catalytic subunit beta isoform X1 [K04345; EC 2.7.11.11]
PRKACA (102534902): cAMP-dependent protein kinase catalytic subunit alpha [K04345; EC 2.7.11.11]
PPP3CA (102525703): serine/threonine-protein phosphatase 2B catalytic subunit alpha isoform isoform X1 [K04348; EC 3.1.3.16]
PPP3CB (102540381): serine/threonine-protein phosphatase 2B catalytic subunit beta isoform isoform X3 [K04348; EC 3.1.3.16]
PPP3CC (102543544): serine/threonine-protein phosphatase 2B catalytic subunit gamma isoform isoform X2 [K04348; EC 3.1.3.16]
ATF4 (102531881): cyclic AMP-dependent transcription factor ATF-4 [K04374]
FOS (102533186): proto-oncogene c-Fos [K04379]
JUN (102541687): LOW QUALITY PROTEIN: transcription factor AP-1 [K04448]
ATF2 (102542128): cyclic AMP-dependent transcription factor ATF-2 isoform X1 [K04450]
CAMK2B (102536144): calcium/calmodulin-dependent protein kinase type II subunit beta isoform X1 [K04515; EC 2.7.11.17]
CAMK2G (102541361): calcium/calmodulin-dependent protein kinase type II subunit gamma [K04515; EC 2.7.11.17]
CAMK2D (102543778): calcium/calmodulin-dependent protein kinase type II subunit delta isoform X3 [K04515; EC 2.7.11.17]
CAMK2A (102544405): calcium/calmodulin-dependent protein kinase type II subunit alpha isoform X1 [K04515; EC 2.7.11.17]
STX1A (102542595): syntaxin 1A [K04560]
GNAS (102528916): LOW QUALITY PROTEIN: neuroendocrine secretory protein 55 [K04632]
102533381: LOW QUALITY PROTEIN: guanine nucleotide-binding protein G(s) subunit alpha isoforms XLas [K04632]
CACNA1C (102538871): LOW QUALITY PROTEIN: voltage-dependent L-type calcium channel subunit alpha-1C [K04850]
CACNA1D (102539274): voltage-dependent L-type calcium channel subunit alpha-1D isoform X1 [K04851]
SLC6A3 (102539205): solute carrier family 6 (neurotransmitter transporter, dopamine) member 3 [K05036]
GRIA1 (102529534): glutamate receptor 1 isoform X1 [K05197]
GRIA2 (102542018): glutamate receptor 2 isoform X3 [K05198]
GRIA3 (102544562): glutamate receptor 3 isoform X1 [K05199]
GRIA4 (102539059): glutamate receptor 4 isoform X1 [K05200]
GRIN1 (102542783): glutamate receptor ionotropic, NMDA 1 [K05208]
GRIN2A (102528001): glutamate receptor ionotropic, NMDA 2A [K05209]
GRIN2B (102537026): glutamate receptor ionotropic, NMDA 2B [K05210]
GRIN2C (102527963): glutamate receptor ionotropic, NMDA 2C [K05211]
GRIN2D (102532699): glutamate receptor ionotropic, NMDA 2D [K05212]
GRIN3A (102543122): glutamate receptor ionotropic, NMDA 3A [K05213]
GRIN3B (102529035): glutamate receptor ionotropic, NMDA 3B [K05214]
CAMK4 (102539084): calcium/calmodulin-dependent protein kinase type IV isoform X2 [K05869; EC 2.7.11.17]
CREB1 (102531048): cyclic AMP-responsive element-binding protein 1 isoform X1 [K05870]
HDAC1 (102531069): histone deacetylase 1 [K06067; EC 3.5.1.98]
HDAC2 (102540818): histone deacetylase 2 [K06067; EC 3.5.1.98]
PPP3R2 (102538751): calcineurin subunit B type 2 [K06268]
PPP1CB (102532474): serine/threonine-protein phosphatase PP1-beta catalytic subunit [K06269; EC 3.1.3.16]
PPP1CC (102534257): serine/threonine-protein phosphatase PP1-gamma catalytic subunit isoform X3 [K06269; EC 3.1.3.16]
PPP1CA (102536752): serine/threonine-protein phosphatase PP1-alpha catalytic subunit [K06269; EC 3.1.3.16]
ADCY5 (102534219): adenylate cyclase type 5 [K08045; EC 4.6.1.1]
SLC18A1 (102528246): MFS transporter, DHA1 family, solute carrier family 18 (vesicular amine transporter), member A1/2 [K08155]
SLC18A2 (102534389): MFS transporter, DHA1 family, solute carrier family 18 (vesicular amine transporter), member A1/2 [K08155]
FOSB (102540579): protein FosB [K09029]
CREB5 (102540303): cyclic AMP-responsive element-binding protein 5 isoform X5 [K09047]
CREB3L3 (102534415): cyclic AMP-responsive element-binding protein 3-like protein 3 isoform X1 [K09048]
CREB3L4 (102534951): cyclic AMP-responsive element-binding protein 3-like protein 4 isoform X1 [K09048]
CREB3L1 (102538690): cyclic AMP-responsive element-binding protein 3-like protein 1 [K09048]
CREB3 (102541872): cyclic AMP-responsive element-binding protein 3 [K09048]
CREB3L2 (102544965): cyclic AMP-responsive element-binding protein 3-like protein 2 [K09048]
ATF6B (102530505): cyclic AMP-dependent transcription factor ATF-6 beta [K09049]
SIRT1 (102525222): LOW QUALITY PROTEIN: NAD-dependent protein deacetylase sirtuin-1 [K11411; EC 2.3.1.286]
PDYN (102536360): proenkephalin-B [K15840]
ARC (102531893): activity-regulated cytoskeleton-associated protein [K15867]
PRKCB (102526158): protein kinase C beta type isoform X1 [K19662; EC 2.7.11.13]
PRKCG (102542323): protein kinase C gamma type [K19663; EC 2.7.11.13]
